One subsystem of EMBL GEMs Clostridium caminithermale DSM 15212, a genome-scale metabolic model of Clostridium caminithermale DSM 15212: 5 reactions and 7 genes.
The model file names no subsystems; reactions are grouped by the subsystem or pathway that their identifiers have in BiGG, VMH, KEGG or MetaCyc, so a group may be only a fragment of its pathway.

- Allantoin + H2O → Allantoate + H+ in the cytosol. Allantoinase (EC 3.5.2.5), encoded by WP_073151429.1.
- ATP + CO2 + Ammonium ⇌ ADP + Carbamoyl phosphate + 2 H+ in the cytosol. Carbamate kinase (EC 2.7.2.2), encoded by WP_073146576.1 or WP_073148324.1.
- 2 H+ + 2 Nitric oxide + 2 Rubredoxin reduced → H2O + Nitrous oxide + 2 Rubredoxin oxidized in the cytosol. Nitric oxide reductase (rubredoxin), encoded by (WP_073147211.1 and WP_073153191.1) or (WP_073150025.1 and WP_073153191.1).
- H+ + Nitrous oxide + NADH → H2O + NAD+ + Nitrogen in the cytosol. Nitrous oxide reductase (nadh) (EC 1.7.99.6), encoded by WP_073153185.1.
- 2 H+ + H2O + (-)-Ureidoglycolate → CO2 + Glyoxylate + 2 Ammonium in the cytosol. Ureidoglycolate hydrolase (EC 3.5.3.19), no gene assigned.

Subsystem: Nitrogen metabolism